Pathway: Citrate cycle (TCA cycle) - Entomospira nematocerorum
KEGG pathway enem00020
Organism: Entomospira nematocerorum (Prokaryotes > Bacteria > Spirochaetota > Entomospira)
Projected from a reference pathway through KEGG orthologs, so not all of it need apply to this organism.
Only part of this genome's gene assignments is listed here.
Class: Metabolism > Carbohydrate metabolism

The citrate cycle (TCA cycle, Krebs cycle) is an important aerobic pathway for the final steps of the oxidation of carbohydrates and fatty acids. The cycle starts with acetyl-CoA, the activated form of acetate, derived from glycolysis and pyruvate oxidation for carbohydrates and from beta oxidation of fatty acids. The two-carbon acetyl group in acetyl-CoA is transferred to the four-carbon compound of oxaloacetate to form the six-carbon compound of citrate. In a series of reactions two carbons in citrate are oxidized to CO2 and the reaction pathway supplies NADH for use in the oxidative phosphorylation and other metabolic processes. The pathway also supplies important precursor metabolites including 2-oxoglutarate. At the end of the cycle the remaining four-carbon part is transformed back to oxaloacetate. According to the genome sequence data, many organisms seem to lack genes for the full cycle, but contain genes for specific segments.

## Reactions
  Pyruvate <=> Acetyl-CoA. 2 Reduced ferredoxin + Acetyl-CoA + CO2 + 2 H+ <=> 2 Oxidized ferredoxin + Pyruvate + CoA (R01196, EC 1.2.7.1). Catalysed by pyruvate-ferredoxin/flavodoxin oxidoreductase: nifJ (PVA44_01865).

## Modules complete in this genome
  Pyruvate oxidation, pyruvate => acetyl-CoA (M00307)
